One subsystem of Gut microbiome atlas model msp_0525, a genome-scale metabolic model of unclassified Muribaculaceae (metagenomic species pangenome msp_0525): 5 reactions.
The model file names no subsystems; reactions are grouped by the subsystem or pathway that their identifiers have in BiGG, VMH, KEGG or MetaCyc, so a group may be only a fragment of its pathway.

reaction | equation | compartment | EC | gene rule | PMID
4-Hydroxy-4-carboxymethyl-2-oxoglutarate pyruvate-lyase | 4-Carboxy-4-hydroxy-2-oxoadipate => Pyruvate + Oxaloacetate | cytosol | 4.1.3.17 | - | -
4-Hydroxy-4-methyl-2-oxoglutarate pyruvate-lyase | 2 Pyruvate => Parapyruvate | cytosol | 4.1.3.17 | - | -
2-hydroxymuconic semi-aldehyde | H2O + 2-Hydroxymuconic semialdehyde => Formate + H+ + Oxopent-4-enoate | cytosol | 3.7.1.9 | - | -
4-Carboxymuconolactone carboxy-lyase | H+ + 4-Carboxymuconolactone <=> CO2 + 3-oxoadipate-enol-lactone | cytosol | 4.1.1.44 | - | -
4-Carboxymethylbut-3-en-4-olide enol-lactonohydrolase | H2O + 3-oxoadipate-enol-lactone => H+ + 3-Oxoadipate | cytosol | 3.1.1.24 | - | -

Subsystem: Benzoate degradation